# Caprolactam degradation - Streptomyces griseoaurantiacus
KEGG pathway sgrs00930
Organism: Streptomyces griseoaurantiacus (Prokaryotes > Bacteria > Actinomycetota > Streptomyces)
Genes are placed on KEGG's reference pathway by orthology. The organism may not use every step.
Only part of this genome's gene assignments is listed here.
Class: Metabolism > Xenobiotics biodegradation and metabolism

[Reactions]
  5-Carboxy-2-pentenoyl-CoA => (3S)-3-Hydroxyadipyl-CoA. 5-Carboxy-2-pentenoyl-CoA + H2O <=> (3S)-3-Hydroxyadipyl-CoA (R06942, EC 4.2.1.17). Catalysed by enoyl-CoA hydratase: V9K83_09335.
